Nucleotides and nucleic acids in Enterococcus thailandicus F0711D 46
Subsystem of EMBL GEMs Enterococcus thailandicus F0711D 46, a genome-scale metabolic model of Enterococcus thailandicus F0711D 46. It holds 8 reactions and 6 genes.
The model file names no subsystems; reactions are grouped by the subsystem or pathway that their identifiers have in BiGG, VMH, KEGG or MetaCyc, so a group may be only a fragment of its pathway.

1. Deoxycytidine kinase, EC 2.7.1.145, 2.7.1.213, 2.7.1.74
   ATP + Deoxycytidine -> ADP + DCMP + H+  (cytosol)
   Genes: CK496_RS01870 [WP_067481366_1]

2. NAD kinase  GTP, EC 2.7.1.23
   GTP + Nicotinamide adenine dinucleotide -> GDP + H+ + Nicotinamide adenine dinucleotide phosphate  (cytosol)
   Genes: CK496_RS11005 [WP_067483007_1]

3. NAD kinase  dATP, EC 2.7.1.23
   DATP + Nicotinamide adenine dinucleotide -> DADP + H+ + Nicotinamide adenine dinucleotide phosphate  (cytosol)
   Genes: CK496_RS11005 [WP_067483007_1]

4. NAD kinase  dGTP, EC 2.7.1.23
   DGTP + Nicotinamide adenine dinucleotide -> DGDP + H+ + Nicotinamide adenine dinucleotide phosphate  (cytosol)
   Genes: CK496_RS11005 [WP_067483007_1]

5. NAD kinase  dCTP, EC 2.7.1.23
   DCTP + Nicotinamide adenine dinucleotide -> DCDP + H+ + Nicotinamide adenine dinucleotide phosphate  (cytosol)
   Genes: CK496_RS11005 [WP_067483007_1]

6. NAD kinase  dTTP, EC 2.7.1.23
   DTTP + Nicotinamide adenine dinucleotide -> DTDP + H+ + Nicotinamide adenine dinucleotide phosphate  (cytosol)
   Genes: CK496_RS11005 [WP_067483007_1]

7. Phosphoribosylformylglycinamidine synthase, EC 6.3.5.3
   ATP + N2-Formyl-N1-(5-phospho-D-ribosyl)glycinamide + L-Glutamine + H2O -> ADP + 2-(Formamido)-N1-(5-phospho-D-ribosyl)acetamidine + L-Glutamate + 2 H+ + Phosphate  (cytosol)
   Genes: purS [WP_067481176_1] and purQ [WP_067481179_1] and purL [WP_067481182_1]

8. Phosphoribosylaminoimidazole synthetase, EC 6.3.3.1
   ATP + 2-(Formamido)-N1-(5-phospho-D-ribosyl)acetamidine -> ADP + 5-amino-1-(5-phospho-D-ribosyl)imidazole + H+ + Phosphate  (cytosol)
   Genes: purM [WP_067481188_1]